Vesicle trafficking > Golgi-ER retrograde trafficking > Coat protein I (COPI) coatomer machinery > coat protein complex > cargo adaptor F-subcomplex
Saccharum spontaneum, MapMan bin assignment (PLAZA 5.0)

Identifier: 22.2.1.1.4
Parent bin: Vesicle trafficking > Golgi-ER retrograde trafficking > Coat protein I (COPI) coatomer machinery > coat protein complex
Child terms with annotated genes: Vesicle trafficking > Golgi-ER retrograde trafficking > Coat protein I (COPI) coatomer machinery > coat protein complex > cargo adaptor F-subcomplex > subunit beta (6); Vesicle trafficking > Golgi-ER retrograde trafficking > Coat protein I (COPI) coatomer machinery > coat protein complex > cargo adaptor F-subcomplex > subunit gamma (8); Vesicle trafficking > Golgi-ER retrograde trafficking > Coat protein I (COPI) coatomer machinery > coat protein complex > cargo adaptor F-subcomplex > subunit delta (8); Vesicle trafficking > Golgi-ER retrograde trafficking > Coat protein I (COPI) coatomer machinery > coat protein complex > cargo adaptor F-subcomplex > subunit zeta (6)

Vesicle trafficking > Golgi-ER retrograde trafficking > Coat protein I (COPI) coatomer machinery > coat protein complex > cargo adaptor F-subcomplex > subunit beta (6):
Sspon.03G0016320-1A, Sspon.03G0016320-2C, Sspon.03G0016320-3D, Sspon.05G0018350-1A, Sspon.05G0018350-2B, Sspon.05G0018350-3C

Vesicle trafficking > Golgi-ER retrograde trafficking > Coat protein I (COPI) coatomer machinery > coat protein complex > cargo adaptor F-subcomplex > subunit gamma (8):
Sspon.02G0022690-2P, Sspon.02G0022690-1A, Sspon.01G0007780-1A, Sspon.02G0022690-3D, Sspon.02G0022690-1P, Sspon.01G0007780-2D, Sspon.02G0022690-2B, Sspon.02G0058080-1D

Vesicle trafficking > Golgi-ER retrograde trafficking > Coat protein I (COPI) coatomer machinery > coat protein complex > cargo adaptor F-subcomplex > subunit delta (8):
- Sspon.04G0005570-1A
- Sspon.04G0005570-2B
- Sspon.04G0005570-3C
- Sspon.04G0005570-4D
- Sspon.07G0020390-1A
- Sspon.07G0020390-3D
- Sspon.07G0029850-1B
- Sspon.07G0029850-2C

Vesicle trafficking > Golgi-ER retrograde trafficking > Coat protein I (COPI) coatomer machinery > coat protein complex > cargo adaptor F-subcomplex > subunit zeta (6):
Sspon.02G0012750-1A, Sspon.02G0012750-2B, Sspon.02G0012750-3D, Sspon.07G0006260-1A, Sspon.07G0006260-1P, Sspon.07G0006260-2B
